Pathway: Phenylalanine, tyrosine and tryptophan biosynthesis - Novosphingobium olei
KEGG pathway nol00400
Organism: Novosphingobium olei (Prokaryotes > Bacteria > Alphaproteobacteria > Novosphingobium)
Derived from the reference map by orthology, which does not show that the pathway is active here.
Only part of this genome's gene assignments is listed here.
Class: Metabolism > Amino acid metabolism

Shikimate pathway, phosphoenolpyruvate + erythrose-4P => chorismate (module M00022, complete in this genome)
(1) Phosphoenolpyruvate + D-Erythrose 4-phosphate => 2-Dehydro-3-deoxy-D-arabino-heptonate 7-phosphate. Reaction R01826.
(2) 2-Dehydro-3-deoxy-D-arabino-heptonate 7-phosphate => 3-Dehydroquinate. 2-Dehydro-3-deoxy-D-arabino-heptonate 7-phosphate <=> 3-Dehydroquinate + Orthophosphate (R03083, EC 4.2.3.4). Catalysed by 3-dehydroquinate synthase: aroB (NSDW_16590).
(3) 3-Dehydroquinate <=> 3-Dehydroshikimate. 3-Dehydroquinate <=> 3-Dehydroshikimate + H2O (R03084, EC 4.2.1.10). Catalysed by 3-dehydroquinate dehydratase II: aroQ (NSDW_18580).
(4) 3-Dehydroshikimate <=> Shikimate. Shikimate + NADP+ <=> 3-Dehydroshikimate + NADPH + H+ (R02413, EC 1.1.1.25). Catalysed by shikimate dehydrogenase: aroE (NSDW_34620).
(5) Shikimate => Shikimate 3-phosphate. Reaction R02412.
(6) Shikimate 3-phosphate <=> 5-O-(1-Carboxyvinyl)-3-phosphoshikimate. Phosphoenolpyruvate + Shikimate 3-phosphate <=> Orthophosphate + 5-O-(1-Carboxyvinyl)-3-phosphoshikimate (R03460, EC 2.5.1.19). Catalysed by 3-phosphoshikimate 1-carboxyvinyltransferase: aroA (NSDW_24160).
(7) 5-O-(1-Carboxyvinyl)-3-phosphoshikimate => Chorismate. 5-O-(1-Carboxyvinyl)-3-phosphoshikimate <=> Chorismate + Orthophosphate (R01714, EC 4.2.3.5). Catalysed by chorismate synthase: aroC (NSDW_37100).

Further reactions
- 1-(2-Carboxyphenylamino)-1-deoxy-D-ribulose 5-phosphate <=> Indoleglycerol phosphate. 1-(2-Carboxyphenylamino)-1-deoxy-D-ribulose 5-phosphate <=> Indoleglycerol phosphate + CO2 + H2O (R03508, EC 4.1.1.48). Catalysed by indole-3-glycerol phosphate synthase: trpC (NSDW_17900).
- Indoleglycerol phosphate <=> L-Tryptophan. L-Serine + Indoleglycerol phosphate <=> L-Tryptophan + D-Glyceraldehyde 3-phosphate + H2O (R02722, EC 4.2.1.20). Catalysed by tryptophan synthase alpha chain: trpA (NSDW_17770).
- Phenylpyruvate <=> L-Phenylalanine. L-Phenylalanine + 2-Oxoglutarate <=> Phenylpyruvate + L-Glutamate (R00694, EC 2.6.1.1, 2.6.1.57, 2.6.1.9). Catalysed by aspartate aminotransferase: NSDW_33540; histidinol-phosphate aminotransferase: hisC (NSDW_04230); aromatic-amino-acid transaminase: NSDW_31900.
- 3-(4-Hydroxyphenyl)pyruvate <=> L-Tyrosine. L-Tyrosine + 2-Oxoglutarate <=> 3-(4-Hydroxyphenyl)pyruvate + L-Glutamate (R00734, EC 2.6.1.1, 2.6.1.57, 2.6.1.9). Catalysed by aspartate aminotransferase: NSDW_33540; histidinol-phosphate aminotransferase: hisC; aromatic-amino-acid transaminase: NSDW_31900.
- Prephenate => L-Arogenate. Oxaloacetate + L-Arogenate <=> L-Aspartate + Prephenate (R01731, EC 2.6.1.57). Catalysed by aromatic-amino-acid transaminase: NSDW_31900.
- Indoleglycerol phosphate <=> Indole. Indoleglycerol phosphate <=> Indole + D-Glyceraldehyde 3-phosphate (R02340, EC 4.2.1.20). Catalysed by tryptophan synthase alpha chain: trpA.
- Indole => L-Tryptophan. L-Serine + Indole <=> L-Tryptophan + H2O (R00674, EC 4.2.1.20). Catalysed by tryptophan synthase alpha chain: trpA.
- L-Phenylalanine => L-Tyrosine. Tetrahydrobiopterin + L-Phenylalanine + Oxygen <=> Dihydrobiopterin + L-Tyrosine + H2O (R01795, EC 1.14.16.1). Catalysed by phenylalanine-4-hydroxylase: phhA (NSDW_00510).

Modules complete in this genome
- Shikimate pathway, phosphoenolpyruvate + erythrose-4P => chorismate (M00022)
- Tryptophan biosynthesis, chorismate => tryptophan (M00023)
- Phenylalanine biosynthesis, chorismate => phenylpyruvate => phenylalanine (M00024)
